Pathway: Arginine biosynthesis - Cupriavidus metallidurans
KEGG pathway rme00220
Organism: Cupriavidus metallidurans (Prokaryotes > Bacteria > Betaproteobacteria > Cupriavidus)
The steps and any description are KEGG's general ones. This genome's genes are matched to them by orthology.
Class: Metabolism > Amino acid metabolism

## Ornithine biosynthesis, glutamate => ornithine (module M00028, complete in this genome)
(1) L-Glutamate => N-Acetyl-L-glutamate. Acetyl-CoA + L-Glutamate <=> CoA + N-Acetyl-L-glutamate (R00259, EC 2.3.1.1). Catalysed by amino-acid N-acetyltransferase: Rmet_0196; glutamate N-acetyltransferase / amino-acid N-acetyltransferase: argJ (Rmet_3117); amino-acid N-acetyltransferase: argAB (Rmet_2070).
(2) N-Acetyl-L-glutamate => N-Acetyl-L-glutamate 5-phosphate. ATP + N-Acetyl-L-glutamate <=> ADP + N-Acetyl-L-glutamate 5-phosphate (R02649, EC 2.7.2.8). Catalysed by acetylglutamate kinase: argB (Rmet_0140).
(3) N-Acetyl-L-glutamate 5-phosphate => N-Acetyl-L-glutamate 5-semialdehyde. N-Acetyl-L-glutamate 5-semialdehyde + Orthophosphate + NADP+ <=> N-Acetyl-L-glutamate 5-phosphate + NADPH + H+ (R03443, EC 1.2.1.38). Catalysed by N-acetyl-gamma-glutamyl-phosphate reductase: argC1 (Rmet_0148), argC1 (Rmet_1768).
(4) N-Acetyl-L-glutamate 5-semialdehyde => N-Acetylornithine. N-Acetylornithine + 2-Oxoglutarate <=> N-Acetyl-L-glutamate 5-semialdehyde + L-Glutamate (R02283, EC 2.6.1.11). Catalysed by acetylornithine/N-succinyldiaminopimelate aminotransferase: argD (Rmet_2862).
(5) N-Acetylornithine => L-Ornithine. N-Acetylornithine + H2O <=> Acetate + L-Ornithine (R00669, EC 3.5.1.16). Catalysed by acetylornithine deacetylase: dapE (Rmet_1610), argE1 (Rmet_1956). Alternatively: N-Acetylornithine + L-Glutamate <=> L-Ornithine + N-Acetyl-L-glutamate (R02282, EC 2.3.1.35). Catalysed by glutamate N-acetyltransferase / amino-acid N-acetyltransferase: argJ.

## Arginine biosynthesis, ornithine => arginine (module M00844, complete in this genome)
(1) Carbamoyl phosphate + L-Ornithine => L-Citrulline. Carbamoyl phosphate + L-Ornithine <=> Orthophosphate + L-Citrulline (R01398, EC 2.1.3.3). Catalysed by ornithine carbamoyltransferase: argF (Rmet_2902).
(2) L-Citrulline + L-Aspartate => N-(L-Arginino)succinate. ATP + L-Citrulline + L-Aspartate <=> AMP + Diphosphate + N-(L-Arginino)succinate (R01954, EC 6.3.4.5). Catalysed by argininosuccinate synthase: argG (Rmet_5926).
(3) N-(L-Arginino)succinate => L-Arginine + Fumarate. N-(L-Arginino)succinate <=> Fumarate + L-Arginine (R01086, EC 4.3.2.1). Catalysed by argininosuccinate lyase: argH (Rmet_2751), Rmet_4342, argH (Rmet_4655).

## Ornithine-ammonia cycle (module M00978, partly present)
(1) Ammonia => L-Glutamine. Reaction R00253. No gene is listed for this step.
(2) L-Glutamine => Carbamoyl phosphate. 2 ATP + L-Glutamine + HCO3- + H2O <=> 2 ADP + Orthophosphate + L-Glutamate + Carbamoyl phosphate (R00575, EC 6.3.5.5). Catalysed by carbamoyl-phosphate synthase large subunit: carB (Rmet_2193); carbamoyl-phosphate synthase small subunit: carA (Rmet_2195).
(3) Carbamoyl phosphate => L-Citrulline. Reaction R01398 (argF), as in step 1 of module M00844.
(4) L-Citrulline => N-(L-Arginino)succinate. Reaction R01954 (argG), as in step 2 of module M00844.
(5) N-(L-Arginino)succinate => L-Arginine. Reaction R01086 (argH, Rmet_4342), as in step 3 of module M00844.
(6) L-Arginine => CO2 + Ammonia. L-Arginine + 2 H2O <=> L-Ornithine + CO2 + 2 Ammonia (R13308, EC 3.5.3.27). Catalysed by arginine dihydrolase: Rmet_0585.

## Further reactions
N-Acetyl-L-citrulline => L-Citrulline. N-Acetyl-L-citrulline + H2O <=> Acetate + L-Citrulline (R09107, EC 3.5.1.16). Catalysed by acetylornithine deacetylase: dapE, argE1.
L-Arginine => L-Ornithine + Urea. L-Arginine + H2O <=> L-Ornithine + Urea (R00551, EC 3.5.3.1). Catalysed by arginase: Rmet_3926.
L-Glutamate <=> Ammonia. L-Glutamate + NAD+ + H2O <=> 2-Oxoglutarate + Ammonia + NADH + H+ (R00243, EC 1.4.1.2, 1.4.1.3). Catalysed by glutamate dehydrogenase (NAD(P)+): gdhA (Rmet_0398); glutamate dehydrogenase: gdhB (Rmet_1181).
L-Glutamate <=> Ammonia. L-Glutamate + NADP+ + H2O <=> 2-Oxoglutarate + Ammonia + NADPH + H+ (R00248, EC 1.4.1.3, 1.4.1.4). Catalysed by glutamate dehydrogenase (NAD(P)+): gdhA; glutamate dehydrogenase (NADP+): gdhA (Rmet_5114).
L-Glutamine => Ammonia. L-Glutamine + H2O <=> L-Glutamate + Ammonia (R00256, EC 3.5.1.2, 3.5.1.38, 6.3.5.5). Catalysed by glutaminase: Rmet_3760; carbamoyl-phosphate synthase large subunit: carB; carbamoyl-phosphate synthase small subunit: carA; glutamin-(asparagin-)ase: ansB (Rmet_1583).
Urea => Ammonia + HCO3-. Urea + 2 H2O <=> HCO3- + 2 Ammonia (R13420, EC 3.5.1.5). Catalysed by urease subunit alpha: ureC (Rmet_0961); urease subunit beta: ureB (Rmet_0960); urease subunit gamma: ureA (Rmet_0958).
2-Oxoglutarate => L-Glutamate. L-Alanine + 2-Oxoglutarate <=> Pyruvate + L-Glutamate (R00258, EC 2.6.1.2). Catalysed by alanine-synthesizing transaminase: aatA (Rmet_1967).

## Modules complete in this genome
Ornithine biosynthesis, glutamate => ornithine (M00028)
Arginine biosynthesis, ornithine => arginine (M00844)
